One subsystem of EMBL GEMs Alteribacillus persepolensis DSM 21632, a genome-scale metabolic model of Alteribacillus persepolensis DSM 21632: 7 reactions and 7 genes.
The model file names no subsystems; reactions are grouped by the subsystem or pathway that their identifiers have in BiGG, VMH, KEGG or MetaCyc, so a group may be only a fragment of its pathway.

1. Glucose 6 phosphate isomerase, EC 5.3.1.9
   D-Glucose 6-phosphate <=> Beta D glucose 6 phosphate  (cytosol)
   Genes: WP_091272979.1

2. Phosphogluconate dehydrogenase, EC 1.1.1.44
   6-Phospho-D-gluconate + NADP+ => CO2 + NADPH + D-Ribulose 5-phosphate  (cytosol)

3. Ribulose 5-phosphate 3-epimerase, EC 5.1.3.1
   D-Ribulose 5-phosphate <=> D-Xylulose 5-phosphate  (cytosol)
   Genes: WP_091270297.1

4. Transketolase, EC 2.2.1.1
   Alpha-D-Ribose 5-phosphate + D-Xylulose 5-phosphate <=> Glyceraldehyde 3-phosphate + Sedoheptulose 7-phosphate  (cytosol)
   Genes: WP_091270534.1 or (WP_091271727.1 and WP_091271728.1)

5. Transaldolase, EC 2.2.1.2
   Glyceraldehyde 3-phosphate + Sedoheptulose 7-phosphate <=> D-Erythrose 4-phosphate + D-Fructose 6-phosphate  (cytosol)
   Genes: WP_091275069.1

6. Transketolase, EC 2.2.1.1
   D-Erythrose 4-phosphate + D-Xylulose 5-phosphate <=> D-Fructose 6-phosphate + Glyceraldehyde 3-phosphate  (cytosol)
   Genes: WP_091270534.1 or (WP_091271727.1 and WP_091271728.1)

7. Ribose-5-phosphate isomerase, EC 5.3.1.6
   Alpha-D-Ribose 5-phosphate <=> D-Ribulose 5-phosphate  (cytosol)
   Genes: WP_091275039.1

Genes: WP_091272979.1, WP_091270297.1, WP_091275039.1, WP_091275069.1, WP_091270534.1, WP_091271727.1, WP_091271728.1

Subsystem: Pentose phosphate pathway